7-cyano-7-deazaguanine biosynthesis in Flavobacterium humi

Class: Purine metabolism. Proteins placed by automatic annotation (unreviewed entries).

Member: 6-carboxytetrahydropterin synthase (EC 4.1.2.50). Genes: E4635_13555 (A0A4Z0L4P2), E4635_05635 (A0A4Z0L9W1)
  7,8-dihydroneopterin 3'-triphosphate + H2O = 6-carboxy-5,6,7,8-tetrahydropterin + triphosphate + acetaldehyde + 2 H(+) [RHEA:27966]
Member: 7-carboxy-7-deazaguanine synthase (EC 4.3.99.3). Genes: queE (E4635_12470, A0A4Z0L773)
  6-carboxy-5,6,7,8-tetrahydropterin + H(+) = 7-carboxy-7-carbaguanine + NH4(+) [RHEA:27974]
